RNA biosynthesis > transcriptional regulation > transcription factor (GeBP)
Aquilegia oxysepala, MapMan bin assignment (PLAZA 5.0)

Identifier: 15.5.28
Parent bin: RNA biosynthesis > transcriptional regulation

Genes assigned to this bin (11):
Aqoxy1G00856, Aqoxy1G00857, Aqoxy1G03716, Aqoxy2G02479, Aqoxy3G02153, Aqoxy3G04094, Aqoxy4G01540, Aqoxy4G01596, Aqoxy4G01714, Aqoxy4G01772, Aqoxy5G01294
